Phosphatidylethanolamine biosynthesis in Polycladomyces abyssicola

Class: Phospholipid metabolism. Proteins placed by automatic annotation (unreviewed entries).

Sub-pathway: phosphatidylethanolamine from CDP-diacylglycerol
Step 2 of 2: phosphatidylserine decarboxylase (EC 4.1.1.65). Genes: psd (JIR001_23440, A0A8D5ZPM8)
  a 1,2-diacyl-sn-glycero-3-phospho-L-serine + H(+) = a 1,2-diacyl-sn-glycero-3-phosphoethanolamine + CO2 [RHEA:20828]
